Organism: Brassica rapa
Source: PlantRegMap (part 3 of 4)

Genes with the motif in their promoter, continued:
LOC103828597 LOC103852400 LOC103855287 LOC103848732 LOC103863513 LOC103851911 LOC103831555 LOC103842749 LOC103852937 LOC103848574 LOC103853075 LOC103832553 LOC103846434 LOC103835959 LOC103840480 LOC103860835 LOC103833736 LOC103860269 LOC103854859 LOC103853122 LOC103842784 LOC103871308 LOC103867334 LOC103839979 LOC103857766
LOC103827775 LOC103849181 LOC103865490 LOC103851213 LOC103858766 LOC103852859 LOC103830401 LOC103864948 LOC103871647 LOC103844083 LOC103864952 LOC103830198 LOC103857509 LOC103860655 LOC103869784 LOC103850041 LOC103847256 LOC103833703 LOC103849551 LOC103862622 LOC103849926 LOC103865270 LOC103831185 LOC103850917 LOC103870536
LOC103849952 LOC103869720 LOC103833717 LOC103863221 LOC103855932 LOC103838002 LOC103867440 LOC103831155 LOC103862195 LOC103832285 LOC103850262 LOC103847279 LOC103847384 LOC103875350 LOC103830228 LOC103841677 LOC103860981 LOC103839213 LOC103859396 LOC103855018 LOC103844870 LOC103866539 LOC103866892 LOC103854718 LOC103854502
LOC103868826 LOC103856443 LOC103849804 LOC103872207 LOC103842021 LOC103852543 LOC103830605 LOC103844844 LOC103873472 LOC103859549 LOC103832410 LOC103836900 LOC103858161 LOC103859189 LOC103844287 LOC103829071 LOC103866638 LOC103833587 LOC103856228 LOC103871344 LOC103851051 LOC103845605 LOC103828387 LOC103871895 LOC103867584
LOC103840728 LOC103873433 LOC103839475 LOC103852232 LOC103854918 LOC103827913 LOC103837953 LOC103868205 LOC103858240 LOC103873736 LOC103858891 LOC103846563 LOC103858760 LOC103851825 LOC103845397 LOC103858337 LOC103865791 LOC103851419 TRNAD-GUC LOC103873716 LOC103832035 LOC103853833 LOC103864257 LOC103866098 LOC103867530
LOC103842830 LOC103839833 LOC103875096 LOC103860781 LOC103845093 LOC103831526 LOC103830274 LOC103851860 LOC103838730 LOC103863857 LOC103846274 LOC103845780 LOC103847492 LOC103835626 LOC103859139 LOC103837466 LOC103872037 LOC103833933 LOC103873583 LOC103866642 LOC103853741 LOC103842213 LOC103873018 LOC103830968 LOC103865810
LOC103852785 LOC103851064 LOC103871933 LOC103844797 LOC103844319 LOC103870455 LOC103859930 LOC103843634 LOC103855437 LOC103874894 LOC103861635 LOC103862797 LOC103858582 LOC103841611 LOC103859538 LOC103864523 LOC103858785 LOC103846242 LOC103851624 LOC103874702 LOC103837041 LOC103827609 LOC103828794 LOC103865294 LOC103836709
LOC103846169 LOC103863373 LOC103836787 LOC103869955 LOC103846785 LOC103858967 LOC103871951 LOC103868031 LOC103850826 LOC103833262 LOC103873855 LOC103851932 LOC103840466 LOC103860932 LOC103848660 LOC103843828 LOC103837254 LOC103860793 LOC103843487 LOC103860971 LOC103844842 LOC103835915 LOC103842982 LOC103835819 LOC103832386
LOC103829850 LOC103850399 LOC103858661 LOC103829072 LOC103852642 LOC103865341 LOC103839550 LOC103855589 LOC103829554 LOC103829617 LOC103859245 LOC103858173 LOC103860277 LOC103849627 LOC103842447 LOC103863739 LOC103869945 LOC103859467 LOC103849863 LOC103869459 LOC103850799 LOC103864315 LOC103834586 TRNAC-GCA LOC103843356
LOC103831828 LOC103850128 LOC103870326 LOC103862799 LOC103858148 LOC103874376 LOC103859132 LOC103836894 LOC103840389 LOC103850518 LOC103866327 LOC103845902 LOC103869174 LOC103830393 LOC103850425 LOC103832466 LOC103847202 LOC103873268 LOC103870092 LOC103861031 LOC103847108 LOC103866100 LOC103831877 LOC103850531 LOC103847422
LOC103834614 LOC103869975 LOC103841753 LOC103839464 LOC103832790 LOC103843170 LOC103849463 LOC103845402 LOC103845768 LOC103869091 LOC103844793 LOC103855387 LOC103855522 LOC103843635 LOC103844358 LOC103841916 LOC103872715 LOC103842156 LOC103838542 LOC103849243 LOC103866221 LOC103854550 LOC103851444 LOC103870082 LOC103849236
LOC103832612 LOC103838006 LOC103861497 LOC103846482 LOC103832533 LOC103866099 LOC103829646 LOC103834118 LOC103834621 LOC103857877 LOC103829960 LOC103865913 LOC103846351 LOC103871403 LOC103840704 LOC103870107 LOC103833701 LOC103847942 LOC103836439 LOC103842362 LOC103842901 LOC103867449 LOC103861763 LOC103830933 LOC103866979
LOC103859783 LOC103872831 LOC103840166 LOC103841902 LOC103830475 LOC103831159 LOC103839398 LOC103836158 LOC103861415 LOC103858897 LOC103870792 LOC103830547 LOC103862784 LOC103833096 LOC103845308 LOC103838034 LOC103852434 LOC103864225 LOC103870584 LOC103829418 LOC103852519 LOC103864471 LOC103867134 LOC103869369 LOC103873844
LOC103851817 LOC103828873 LOC103841417 LOC103861612 LOC103828802 LOC103846383 LOC103846112 LOC103864599 LOC103833151 LOC103842230 LOC103853335 LOC103869688 LOC103864194 LOC103862759 LOC103828507 LOC103841420 LOC103829607 LOC103862711 LOC103835375 LOC103843860 LOC103846347 LOC103853215 LOC103855371 LOC103833355 LOC103841109
LOC103835101 LOC103868370 LOC103841222 LOC103874970 LOC103859556 LOC103846325 LOC103848391 LOC103846167 LOC103835912 LOC103830733 LOC103863398 LOC103844886 LOC103863938 LOC103865889 LOC103862490 LOC103830210 LOC103864603 LOC103835109 LOC103828739 LOC103873539 LOC103852288 LOC103831226 LOC103864039 LOC103829773 LOC103869683
LOC103830923 LOC103869965 LOC103874790 LOC103846488 LOC103831995 LOC103837610 LOC103841504 LOC103834178 LOC103849351 LOC103841583 LOC103829228 LOC103829787 LOC103848347 LOC103839368 LOC103836968 LOC103870352 LOC103869765 LOC103867112 LOC103852611 LOC103833918 LOC103869088 LOC103831840 LOC103869365 LOC103859760 LOC103848244
LOC103874842 LOC103865032 LOC103863628 LOC103869751 LOC103854532 LOC103833690 LOC103249155 LOC103854197 LOC103832948 LOC103869252 LOC103839545 LOC103843121 LOC103838835 LOC103859083 LOC103865985 LOC103830123 LOC103865951 LOC103833025 LOC103850112 LOC103861416 LOC103833750 LOC103851619 LOC103867829 LOC103873686 LOC103859249
LOC103833341 LOC103845484 LOC103859717 LOC103845606 LOC103853543 LOC103865267 LOC103846622 LOC103853947 LOC103871627 LOC103843931 LOC103844616 LOC103863153 LOC103850099 LOC103851580 LOC103874085 LOC103850245 LOC103862878 LOC103869040 LOC103868524 LOC103850229 LOC103855391 LOC103839055 LOC103837742 LOC103830636 LOC103846801
LOC103863051 LOC103829136 LOC103837482 LOC103841027 LOC103832331 LOC103874223 LOC103862837 LOC103869813 LOC103856723 LOC103861296 LOC103868195 LOC103835023 LOC103838275 LOC103835818 LOC103831326 LOC103844106 LOC103830332 LOC103849073 LOC103872456 LOC103829089 LOC103845009 LOC103855025 LOC103861155 LOC103858427 LOC103862186
LOC103841848 LOC103832597 LOC103845488 LOC103842446 LOC103838260 LOC103844717 LOC103830937 LOC103870135 LOC103853399 LOC103873110 LOC103849057 LOC103844641 LOC103871162 LOC103831964 LOC103867201 LOC103857478 LOC103844503 LOC103859584 LOC103855479 LOC103857429 LOC103866761 LOC103830227 LOC103830722 LOC103843273 LOC103851848
LOC103828626 LOC103866236 LOC103858415 LOC103865694 LOC103837582 LOC103839400 LOC103854235 LOC103830646 LOC103860634 LOC103830025 LOC103871780 LOC103849502 LOC103864943 LOC103846259 LOC103830689 LOC103841445 LOC103834521 LOC103838850 LOC103857915 LOC103869364 LOC103856916 LOC103855370 LOC103870168 LOC103844330 LOC103854364
LOC103828051 LOC103867629 LOC103852240 LOC103864843 LOC103840856 LOC103838896 LOC103841658 LOC103848944 LOC103835774 LOC103833213 LOC103854265 LOC103870690 LOC103848006 LOC103842715 LOC103828317 LOC103833578 LOC103850603 LOC103862369 LOC103873762 LOC103856867 LOC103846491 LOC103828589 LOC103836284 LOC103867475 LOC103840639
LOC103870014 LOC103872026 LOC103843473 LOC103835233 LOC103837006 LOC103840935 LOC103841436 LOC103847061 LOC103855129 LOC103870697 LOC103871966 LOC103839220 LOC103859088 LOC103867019 TRNAG-GCC LOC103867415 LOC103835691 LOC103827620 LOC103837656 LOC103850678 LOC103838005 LOC103857511 LOC103854845 LOC103838867 LOC103840934
LOC103841064 LOC103836376 LOC103828702 LOC103867890 LOC103856933 LOC103830085 LOC103867627 LOC103827695 LOC103866245 LOC103864175 LOC103839889 LOC103870888 LOC103830466 LOC103873955 LOC103846539 LOC103869335 LOC103856979 LOC103829864 LOC103829067 LOC103868907 LOC103840638 LOC103863400 LOC103834507 LOC103852631 LOC103851642
LOC103872123 LOC103858314 LOC103869482 LOC103833081 LOC103874632 LOC103853972 LOC103848512 LOC103869528 LOC103838374 LOC103840254 LOC103875025 LOC103850103 LOC103827736 LOC103859947 LOC103846349 LOC103847080 LOC103856114 LOC103872373 LOC103843296 LOC103853849 LOC103857197 LOC103831625 LOC103844190 LOC103873529 LOC103857479
LOC103858469 LOC103854164 LOC103864229 LOC103858781 LOC103864662 LOC103841058 LOC103839543 LOC103840051 LOC103843972 LOC103851591 LOC103846774 LOC103868916 LOC103845245 LOC103858210 LOC103869755 LOC103858851 LOC103841480 LOC103834757 LOC103870075 LOC103875315 LOC103856134 LOC103842151 LOC103845946 LOC103864122 LOC103843729
LOC103828265 LOC103862448 LOC103831338 LOC103871428 LOC103832952 LOC103865983 LOC103846251 LOC103831657 LOC103868913 LOC103869873 LOC103839784 LOC103874135 LOC103866389 LOC103839450 LOC103874869 LOC103873272 LOC103864838 LOC103845368 LOC103869618 TRNAS-AGA LOC103840984 LOC103856448 LOC103828969 LOC103857545 LOC103827766
LOC103858561 LOC103874746 LOC103873397 LOC103851124 LOC103842308 LOC103830472 LOC103831704 LOC103840580 LOC103833646 LOC103844227 LOC103864335 LOC103860828 LOC103828963 LOC103846454 LOC103864615 LOC103848487 LOC103851329 LOC103866417 LOC103868012 LOC103843598 LOC103856919 LOC103842055 LOC103867342 LOC103867834 LOC103854867
LOC103872722 LOC103853344 LOC103875237 LOC103830240 LOC103846288 LOC103858845 LOC103827937 LOC103829333 LOC103853702 LOC103835457 LOC103838830 LOC103873093 LOC103875159 LOC103857474 LOC103873585 LOC103847634 LOC103871253 LOC103864113 LOC103866240 LOC103849411 LOC103831600 LOC103855635 LOC103862312 LOC103835996 LOC103849428
LOC103852260 LOC103873520 LOC103859555 LOC103858788 LOC103867965 LOC103846318 LOC103839017 LOC103858856 LOC103833161 LOC103862410 LOC103865927 LOC103854712 LOC103840534 LOC103873061 LOC103831353 LOC103873947 LOC103842175 LOC103861525 LOC103848206 LOC103871801 LOC103862590 LOC103839865 LOC103871896 LOC103831094 LOC103834823
LOC103869202 LOC103872552 LOC103862414 LOC103847082 LOC103835903 LOC103840628 LOC103875020 LOC103850999 LOC103873582 LOC103844353 LOC103831298 LOC103853172 LOC103867947 LOC103857005 LOC103831492 LOC103872880 LOC103851361 LOC103872363 LOC103835335 LOC103835831 LOC103840572 LOC103845454 LOC103853832 LOC103852291 LOC103874651
LOC103841541 LOC103875285 LOC103870122 LOC103871874 LOC103855110 LOC103862640 LOC103841130 LOC103865148 LOC103835532 LOC103847170 LOC103858870 LOC103862137 LOC103862775 LOC103849083 LOC103839592 LOC103846675 LOC103871739 LOC103855485 LOC103853435 LOC103851732 LOC103829535 LOC103850351 LOC103852358 LOC103843451 LOC103862138
LOC103828920 LOC103851839 LOC103875446 LOC103873602 LOC103852155 LOC103870639 LOC103841398 LOC103851407 LOC103832614 LOC103859675 LOC103842455 LOC103866050 LOC103847537 LOC103857589 LOC103852606 LOC103853613 LOC103845213 LOC103856591 LOC103860311 LOC103832477 LOC103857754 LOC103842171 LOC103846720 LOC103834556 LOC103830116
LOC103829029 LOC103833923 LOC103852791 LOC103832432 LOC103868055 LOC103853624 LOC103865778 LOC103833501 LOC103858875 LOC103832826 LOC103870903 LOC103828124 LOC103867962 LOC103827667 LOC103852147 LOC103851468 LOC103850172 LOC103836499 LOC103870505 LOC103866578 LOC103836361 LOC103873239 LOC103867616 LOC103850225 LOC103846069
LOC103873880 MIR5723 LOC103866260 LOC103844741 LOC103845201 LOC103869879 LOC103864300 LOC103850247 LOC103873341 LOC103831277 MIR167B LOC103859349 LOC103873786 LOC103859956 LOC103837262 LOC103830122 LOC103866549 LOC103867813 LOC103863615 LOC103874864 LOC103858831 LOC103867778 LOC103850186 LOC103832857 LOC103849699
LOC103837734 LOC103843875 LOC103828006 LOC103845261 LOC103859075 LOC103841349 LOC103830249 LOC103832085 LOC103873929 LOC103867595 LOC103850605 LOC103875460 LOC103842060 LOC103853920 LOC103844179 LOC103842600 LOC103869447 LOC103829033 LOC103858155 LOC103843069 LOC103842481 LOC103846266 LOC103834831 LOC103829732 LOC103875286
LOC103865785 LOC103841491 LOC103870329 LOC103850805 LOC103830232 LOC103865564 LOC103830808 LOC103866915 LOC103860317 LOC103870893 LOC103857895 LOC103855514 LOC103830938 LOC103829764 LOC103853899 LOC103872621 LOC103849260 LOC103866151 LOC103835871 LOC103870504 LOC103842666 LOC103865469 LOC103846000 LOC103842361 LOC103868808
LOC103874705 LOC103828063 LOC103831862 LOC103858987 LOC103839199 LOC103837387 LOC103853667 LOC103870320 LOC103844489 LOC103845074 LOC103865728 LOC103866225 LOC103836168 LOC103849750 LOC103847130 LOC103872409 LOC103845748 LOC103874478 LOC103830557 LOC103838860 LOC103870882 LOC103858271 LOC103858648 LOC103854945 LOC103873382
LOC103859366 LOC103849801 LOC103867988 LOC103870456 LOC103865064 LOC103828279 LOC103856323 LOC103872584 LOC103827602 LOC103865336 LOC103861153 LOC103866815 LOC103874996 LOC103866025 LOC103847454 LOC103840164 LOC103839755 LOC103844237 LOC103868500 LOC103836609 LOC103831663 LOC103852748 LOC103833765 LOC103844448 LOC103872979
LOC103845502 LOC103872725 LOC103866320 LOC103860991 LOC103861868 LOC103836875 LOC103842266 LOC103865954 LOC103855822 LOC103865384 LOC103846577 LOC103872114 LOC103841503 LOC103851237 LOC103841961 LOC103861390 LOC103854653 LOC103858447 LOC103850307 LOC103841930 LOC103871608 LOC103851866 LOC103837668 LOC103857341 LOC103871676
LOC103836487 LOC103836205 LOC103847719 LOC103845082 LOC103843396 LOC103868453 LOC103861336 LOC103839964 LOC103837128 LOC103845300 LOC103858558 LOC103845463 LOC103855835 LOC103837524 LOC103852922 LOC103829290 LOC103827700 LOC103832127 LOC103839546 LOC103837219 LOC103850907 LOC103855005 LOC103833523 LOC103844295 LOC103845094
LOC103851462 LOC103849670 LOC103835932 LOC103843553 LOC103869865 LOC103834520 LOC103828785 LOC103842229 LOC103851252 LOC103852978 LOC103833748 LOC103858336 LOC103873565 LOC103864037 LOC103867410 LOC103864199 LOC103828163 LOC103847438 LOC103871738 LOC103866919 LOC103872908 LOC103843826 LOC103870484 LOC103865650 LOC103866170
LOC103832177 LOC103853715 LOC103868080 LOC103870813 LOC103832525 LOC103866014 LOC103841477 LOC103846979 LOC103853684 LOC103828956 LOC103871427 LOC103855800 LOC103848870 LOC103857961 LOC103850811 LOC103851844 LOC103872697 LOC103840156 LOC103832025 LOC103832569 LOC103852049 LOC103872377 LOC103863307 LOC103859079 LOC103855380
LOC103855571 LOC103854769 LOC103848991 LOC103854013 LOC103854060 LOC103841772 LOC103875003 LOC103867501 LOC103838380 LOC103837808 LOC103874275 LOC103853091 LOC103852695 LOC103844403 LOC103832215 LOC103863276 LOC103838514 LOC103840005 LOC103870740 LOC103865087 LOC103856969 LOC103847038 LOC103834553 LOC103864682 LOC103856008
LOC103837472 LOC103858291 LOC103859174 LOC103844535 LOC103853364 LOC103851438 LOC103836668 LOC103848856 LOC103856779 LOC103838502 LOC103857505 LOC103860126 LOC103848089 LOC103850823 LOC103872383 LOC103875018 LOC103869874 LOC103832111 LOC103859822 LOC103870081 LOC103834533 LOC103835162 LOC103828435 LOC103833208 LOC103832637
LOC103837593 LOC103850281 LOC103862163 LOC103856853 LOC103850638 LOC103844169 LOC103827917 LOC103861101 LOC103836202 LOC103861855 LOC103841014 LOC103831928 LOC103846994 LOC103843737 LOC103830382 LOC103845699 LOC103859328 LOC103858128 LOC103847797 LOC103839788 LOC103833169 LOC103845116 LOC103866388 LOC103835297 LOC103862354
LOC103854957 LOC103862187 LOC103857173 LOC103870074 LOC103839646 LOC103872999 LOC103831976 LOC103854665 LOC103868996 LOC103843115 LOC103845873 LOC103850995 LOC103866380 LOC103869180 LOC103856161 LOC103833780 LOC103837008 LOC103867374 LOC103846276 LOC103873097 LOC103859877 LOC103835566 LOC103836557 LOC103875051 LOC103875298
LOC103868388 LOC103838661 LOC103872859 LOC103831281 LOC103853511 LOC103836965 LOC103833057 LOC103852070 LOC103871783 LOC103841944 LOC103838922 LOC103843491 LOC103845791 LOC103874203 LOC103850570 LOC103871786 LOC103827791 LOC103833550 LOC103864124 LOC103863464 LOC103855902 LOC103846504 LOC103851819 LOC103846101 LOC103846049
LOC103870230 LOC103869982 LOC103865401 LOC103847668 LOC103848439 LOC103833189 LOC103852022 LOC103829374 LOC103860164 LOC103867638 LOC103870799 LOC103844325 LOC103852584 LOC103855704 LOC103852504 LOC103851220 LOC103852507 LOC103850720 LOC103868128 LOC103835925 LOC103833143 LOC103862831 LOC103864946 LOC103865487 LOC103842189
LOC103865299 LOC103872544 LOC103844293 LOC103828829 LOC103861362 LOC103828036 LOC103860320 LOC103872120 LOC103851191 LOC103857489 LOC103835446 LOC103837664 LOC103831601 LOC103848620 LOC103864420 LOC103828778 LOC103845769 LOC103864639 LOC103859565 LOC103853402 LOC103874081 LOC103840694 LOC103853589 LOC103851116 LOC103859061
LOC103845121 LOC103863582 LOC103853083 LOC103872891 LOC103872119 LOC103842427 LOC103866352 LOC103828817 LOC103838609 LOC103834766 LOC103852811 LOC103828566 LOC103841963 LOC103848543 LOC103864167 LOC103844490 LOC103846756 LOC103852313 LOC103831048 LOC103873571 LOC103863689 LOC103859157 LOC103874106 LOC103861854 LOC103842595
LOC103850848 LOC103862731 LOC103861647 LOC103875310 LOC103828855 LOC103832881 LOC103866391 LOC103832468 LOC103870822 LOC103873918 LOC103831563 LOC103866636 LOC103847670 LOC103843766 LOC103836007 LOC103844945 LOC103868046 LOC103866027 LOC103867008 LOC103868567 LOC103867348 LOC103830858 LOC103831945 LOC103845646 LOC103848906
LOC103865027 LOC103836500 LOC103851602 LOC103832166 LOC103842660 LOC103831957 LOC103871567 LOC103854456 LOC103872718 LOC103868721 LOC103834978 LOC103854674 LOC103868327 LOC103843120 LOC103839315 LOC103863137 LOC103854086 LOC103835411 LOC103836652 LOC103836614 LOC103850825 LOC103846494 LOC103843723 LOC103874730 LOC103867545
LOC103854547 LOC103861214 LOC103860529 LOC103832990 LOC103829275 LOC103827669 LOC103837963 LOC103850336 LOC103850167 LOC103835737 LOC103834290 LOC103870642 LOC103854633 LOC103849350 LOC103873624 LOC103852594 LOC103847527 LOC103869954 LOC103857994 LOC103874734 LOC103865138 LOC103874657 LOC103829972 LOC103844288 LOC103835789
LOC103832571 LOC103864800 LOC103837560 LOC103872398 LOC103833815 LOC103851956 LOC103840342 LOC103859917 LOC103873236 LOC103870585 LOC103849453 LOC103845247 TRNAP-UGG LOC103829400 LOC103840596 LOC103874422 LOC103868902 LOC103854965 LOC103863140 LOC103833003 LOC103847708 LOC103852234 LOC103838120 LOC103861972 LOC103873215
LOC103860369 TRNAI-AAU LOC103843596 LOC103851633 LOC103842401 LOC103841475 LOC103830782 LOC103845089 LOC103846088 LOC103838937 LOC103832145 LOC103874158 LOC103854731 LOC103834189 LOC103831661 LOC103848250 LOC103839064 LOC103834209 LOC103844988 LOC103831843 LOC103838400 LOC103840813 LOC103835207 LOC103866762 LOC103843133
LOC103851049 LOC103865308 LOC103867375 LOC103842772 LOC103832179 LOC103858115 LOC103861632 LOC103838894 LOC103851627 LOC103840053 LOC103873490 LOC103840272 LOC103861629 LOC103843622 LOC103863267 LOC103830303 LOC103861712 LOC103843685 LOC103843889 LOC103834081 LOC103842041 LOC103853498 LOC103833398 LOC103827807 LOC103850023
LOC103848076 LOC103864667 LOC103843397 LOC103851429 LOC103838078 LOC103857501 LOC103833861 LOC103833788 LOC103871183 LOC103872492 LOC103832736 LOC103869628 LOC103827599 LOC103859988 LOC103838287 LOC103857784 LOC103843301 LOC103832565 LOC103830420 LOC103874281 LOC103855343 LOC103845495 LOC103847191 LOC103845973 LOC103863629
LOC103844819 LOC103846554 LOC103864974 LOC103874940 LOC103845881 LOC103866697 LOC103856200 LOC103833038 LOC103839990 LOC103861370 LOC103831259 LOC103860754 LOC103861267 LOC103863748 LOC103836931 LOC103863239 LOC103848765 LOC103857654 LOC103830045 LOC103852013 LOC103840490 LOC103871101 LOC103862471 LOC103852483 LOC103834239
LOC103841629 LOC103855355 LOC103837979 LOC103845852 LOC103848268 LOC103835343 LOC103861998 LOC103863610 LOC103832447 LOC103863737 LOC103864626 LOC103845023 LOC103844846 LOC103839854 LOC103855064 LOC103839975 LOC103868754 LOC103839803 LOC103863892 LOC103854628 LOC103845978 LOC103872542 LOC103827971 LOC103871725 LOC103867238
LOC103856628 LOC103836588 LOC103857105 LOC103836825 LOC103859855 LOC103873409 LOC103831186 LOC103874498 LOC103832460 LOC103865095 LOC103843599 LOC103872654 LOC103838522 LOC103852368 LOC103863718 LOC103828413 LOC103860028 LOC103852139 LOC103873526 LOC103838321 LOC103872448 LOC103855432 LOC103833981 LOC103850409 LOC103865459
LOC103837665 LOC103864465 LOC103840822 LOC103839200 LOC103874685 LOC103848867 LOC103865660 LOC103842087 LOC103873075 LOC103875336 LOC103828396 LOC103834066 LOC103857757 LOC103827738 LOC103838061 LOC103838385 LOC103831604 LOC103835618 LOC103850790 LOC103844521 LOC103860866 LOC103842729 LOC103870371 LOC103863602 LOC103840489
LOC103842150 LOC103865054 LOC103838054 LOC103850536 LOC103873494 LOC103844603 LOC103838274 LOC103853479 LOC103831209 LOC103837003 LOC103830854 LOC103834631 LOC103864551 LOC103863388 LOC103854601 LOC103844480 LOC103832797 LOC103835442 LOC103836936 LOC103856716 LOC103854059 LOC103871402 LOC103857898 LOC103868560 LOC103859027
LOC103852548 LOC103863118 LOC103828371 LOC103864736 LOC103865956 LOC103839042 LOC103873044 LOC103859679 LOC103853619 LOC103867146 LOC103862349 LOC103854886 LOC103828082 LOC103847092 LOC103863600 LOC103860740 LOC103861369 LOC103831187 LOC103839037 LOC103833876 LOC103861783 LOC103845223 LOC103837468 LOC103845342 LOC103872124
LOC103837267 LOC103833883 LOC103842132 LOC103871580 LOC103865488 LOC103854287 LOC103841213 LOC103848346 LOC103851890 LOC103827935 LOC103848725 LOC103869083 LOC103828115 LOC103847123 LOC103852693 LOC103834026 LOC103872670 LOC103857957 LOC103841354 LOC103834767 LOC103829399 LOC103846278 LOC103849708 LOC103847491 LOC103839386
LOC103873041 LOC103842140 MIR1140 LOC103860526 LOC103839943 LOC103856235 LOC103864128 LOC103857329 LOC103845038 LOC103837095 LOC103852626 LOC103874985 LOC103851707 LOC103859195 LOC103836604 LOC103872023 LOC103860750 LOC103843748 LOC103835144 LOC103828261 LOC103831735 LOC103839424 LOC103827673 LOC103868297 LOC103852758
LOC103872519 LOC103834087 LOC103830826 LOC103862023 LOC103859274 LOC103842694 LOC103854050 LOC103853323 LOC103844038 LOC103832428 LOC103838744 LOC103833367 LOC103871934 LOC103872267 LOC103862050 LOC103847188 LOC103838290 LOC103865248 LOC103853884 LOC103857049 LOC103839098 LOC103830561 LOC103870136 LOC103874348 LOC103838311
LOC103827964 LOC103834023 LOC103863495 LOC103849192 LOC103871538 LOC103836442 LOC103857967 LOC103858321 LOC103859579 LOC103872864 LOC103836855 LOC103863339 LOC103842561 LOC103847197 LOC103863350 LOC103865443 LOC103867907 LOC103868382 LOC103838134 LOC103843311 LOC103847883 LOC103871718 LOC103832199 LOC103837088 LOC103865155
LOC103829323 LOC103838229 LOC103857838 LOC103866526 LOC103854580 LOC103842031 LOC103839463 LOC103845105 LOC103828769 LOC103845564 LOC103830616 LOC103849973 LOC103869071 LOC103839393 LOC103858907 LOC103829996 LOC103869422 TRNAS-CGA LOC103830390 LOC103870423 LOC103853844 LOC103838221 LOC103870388 LOC103852451 LOC103829766
LOC103844301 LOC103831707 LOC103868607 LOC103863102 LOC103848917 LOC103830192 LOC103862345 LOC103868174 LOC103872287 LOC103830455 LOC103853870 LOC103835549 LOC103844354 LOC103858355 LOC103840629 LOC103827672 LOC103829495 LOC103845414 LOC103843061 LOC103843914 LOC103844570 LOC103840586 LOC103857518 LOC103844665 LOC103834406
LOC103859512 LOC103873963 LOC103832822 LOC103834126 LOC103860165 LOC103840370 LOC103862175 LOC103859804 LOC103840416 LOC103874468 LOC103835234 LOC103850027 LOC103831701 LOC103866031 LOC103844217 LOC103854558 LOC103831054 LOC103847326 LOC103874709 LOC103846672 LOC103861544 LOC103869116 LOC103869051 LOC103829051 LOC103842227
LOC103830519 LOC103829805 LOC103860214 LOC103844235 LOC103862706 LOC103868932 LOC103847259 LOC103859700 LOC103834575 LOC103870496 LOC103854661 LOC103846244 LOC103861603 LOC103866661 LOC103853011 LOC103845083 LOC103840242 LOC103828863 LOC103857592 LOC103846677 LOC103870216 LOC103856652 LOC103845295 LOC103851641 LOC103866981
LOC103859688 LOC103860690 LOC103860036 LOC103833378 LOC103871946 LOC103868028 LOC103834615 LOC103844318 LOC103831920 LOC103871993 LOC103856002 LOC103845687 LOC103829763 LOC103856490 LOC103855854 LOC103829027 LOC103857171 LOC103868653 LOC103875098 LOC103867500 LOC103869974 LOC103831781 LOC103839087 LOC103868302 LOC103837596
LOC103849687 LOC103852385 LOC103831183 LOC103853271 LOC103852202 LOC103841800 LOC103850865 LOC103873124 LOC103870684 LOC103837288 LOC103874372 LOC103848482 LOC103867076 LOC103846676 LOC103836684 TRNAM-CAU LOC103833710 LOC103850841 LOC103859763 LOC103862424 LOC103829056 LOC103843444 LOC103839482 LOC103862605 LOC103874109
LOC103850173 LOC103853059 LOC103858699 LOC103837108 LOC103864622 LOC103865636 LOC103875115 LOC103861583 LOC103830465 LOC103828751 LOC103854243 LOC103862343 LOC103872798 LOC103829911 LOC103841521 LOC103839751 LOC103871728 LOC103839456 LOC103847732 LOC103870224 LOC103868810 LOC103865766 LOC103844497 LOC103870382 LOC103873025
LOC103856789 LOC103838196 LOC103870573 LOC103865883 LOC103872108 LOC103853535 LOC103855776 LOC103850810 LOC103853721 LOC103833184 LOC103844971 LOC103864208 LOC103874027 LOC103868015 LOC103854432 LOC103864767 LOC103853449 LOC103834636 LOC103830508 LOC103854051 LOC103836367 LOC103827691 LOC103837119 LOC103832642 LOC103847390
LOC103857645 LOC103829928 LOC103867711 LOC103844704 LOC103833103 LOC103827995 LOC103856447 LOC103846894 LOC103830652 LOC103873424 LOC103852878 LOC103873854 LOC103854649 LOC103858941 LOC103873410 LOC103869078 LOC103829663 LOC103836362 LOC103856632 LOC103861517 LOC103859557 LOC103859521 LOC103867353 LOC103834950 LOC103853873
LOC103828416 LOC103855848 LOC103854119 LOC103869405 LOC103853243 LOC103844968 LOC103863996 LOC103828657 LOC103851516 LOC103829627 LOC103842619 LOC103852071 LOC103869613 LOC103834692 LOC103854481 LOC103831937 LOC103854534 LOC103848046 LOC103853547 LOC103865942 LOC103835379 LOC103868668 LOC103839890 LOC103872250 LOC103860095
LOC103850347 LOC103851181 LOC103858346 LOC103864545 LOC103870357 LOC103835184 LOC103857427 LOC103834498 LOC103850721 LOC103867941 LOC103859050 LOC103844216 LOC103850993 LOC103831679 LOC103854062 LOC103841333 LOC103853153 LOC103839787 LOC103854523 LOC103839251 LOC103832154 LOC103858023 LOC103847198 TRNAK-CUU LOC103849218
LOC103872310 LOC103869090 LOC103854139 LOC103839846 LOC103873953 LOC103828696 LOC103856004 LOC103841529 LOC103871290 LOC103864067 LOC103831037 LOC103856750 LOC103831128 LOC103870021 LOC103843333 LOC103858342 LOC103835486 LOC103847333 LOC103829220 LOC103872719 LOC103865144 LOC103855286 LOC103847345 LOC103875281 LOC103864619
LOC103857225 LOC103838952 LOC103855700 LOC103845516 LOC103832622 LOC103851537 LOC103838118 LOC103857310 LOC103858000 LOC103836879 LOC103834213 LOC103846450 LOC103861430 LOC103858645 LOC103869733 LOC103874273 LOC103869377 LOC103831849 LOC103854411 LOC103866842 LOC103864853 LOC103835814 LOC103833882 LOC103839494 LOC103843584

Regulon: LOC103850449 targets
